Pathway: Flagellar assembly - Pendulispora albinea
KEGG pathway palj02040
Organism: Pendulispora albinea (Prokaryotes > Bacteria > Myxococcota > Pendulispora)
Projected from a reference pathway through KEGG orthologs, so not all of it need apply to this organism.
Only part of this genome's gene assignments is listed here.
Class: Cellular Processes > Cell motility

Genes
sctS (LZC94_07250): flagellar biosynthesis protein FliQ [K02420]
rpoN (LZC94_11205): RNA polymerase sigma-54 factor [K03092]
